Transport, Outer Membrane in Leptospira wolffii serovar Khorat str Khorat H2
Subsystem of EMBL GEMs Leptospira wolffii serovar Khorat str Khorat H2, a genome-scale metabolic model of Leptospira wolffii serovar Khorat str Khorat H2. It holds 10 reactions and 2 genes.
The model file names no subsystems; reactions are grouped by the subsystem or pathway that their identifiers have in BiGG, VMH, KEGG or MetaCyc, so a group may be only a fragment of its pathway.

1. 3,4DHBZt2 (3_4DHBZt2)
   3,4-Dihydroxybenzoate [extracellular space] <=> 3,4-Dihydroxybenzoate [periplasm]
   Genes: WP_016544159.1

2. 4-Hydroxybenzoate transport (extracellular) (4HBZtex)
   4-Hydroxybenzoate [extracellular space] <=> 4-Hydroxybenzoate [periplasm]
   Genes: WP_052006572.1

3. Arsenate transporter (extracellular to periplasm) (ASO4tex)
   Arsenate [extracellular space] <=> Arsenate [periplasm]
   Genes: WP_052006572.1

4. Butanol transport via diffusion (extracellular to periplasm) (BTOHtex)
   Butanol [extracellular space] <=> Butanol [periplasm]
   Genes: WP_052006572.1

5. Cromate transport via diffusion (extracellular to periplasm) (CRO4tex)
   Chromate [extracellular space] <=> Chromate [periplasm]
   Genes: WP_052006572.1

6. Fe-enterobactin transport via ton system (extracellular) (FEENTERtonex)
   Fe-enterobactin [extracellular space] + H+ [periplasm] => H+ [cytosol] + Fe-enterobactin [periplasm]

7. Guanine transport via diffusion (extracellular to periplasm) (GUAtex)
   Guanine [extracellular space] <=> Guanine [periplasm]
   Genes: WP_052006572.1

8. KDO(2)-lipid IV A transport via vector (periplasm to extracellular) (K2L4Atex)
   KDO(2)-lipid IV(A) [periplasm] => KDO(2)-lipid IV(A) [extracellular space]

9. Oxalate:Formate antiporter (extracellular to periplasm) (OXFOtex)
   Oxalate [extracellular space] <=> Oxalate [periplasm]
   Genes: WP_052006572.1

10. Toluene  outer membrane porin transport (TOLtex)
   Toluene [extracellular space] <=> Toluene [periplasm]
   Genes: WP_052006572.1